MapMan bin: RNA processing > messenger ribonucleoparticle (mRNP) export > TREX/THO mRNP trafficking complex > THO subcomplex > component THOC3/Tex1
Species: Elaeis guineensis
Database: MapMan bin assignment (PLAZA 5.0)
Identifier: 16.10.1.1.3
Parent bin: RNA processing > messenger ribonucleoparticle (mRNP) export > TREX/THO mRNP trafficking complex > THO subcomplex

Genes assigned to this bin (1):
- p5.00_sc00019_p0006
